alkane oxidation

Organism: Zea mays Ms71
Source: MaizeGDB_E2P2_Ms71 E2P2 pathway table (computationally predicted pathway/genome database)

Reactions in order:
1. an alkane + dioxygen + a reduced [NADPH-hemoprotein reductase] => a long-chain fatty alcohol + an oxidized [NADPH-hemoprotein reductase] + H2O (EC 1.14.14; RXN-4443)
   no enzyme is linked to this step in the database
2. a long-chain fatty alcohol + dioxygen => a fatty aldehyde + hydrogen peroxide (EC 1.1.3.20; RXN-4444)
   enzyme: long-chain-alcohol oxidase, encoded by Zm00035ab047480, Zm00035ab047510, Zm00035ab190610
3. a fatty aldehyde + NAD+ + H2O => a fatty acid + NADH + 2 H+ (EC 1.2.1.3; RXN-4142)
   enzyme: aldehyde dehydrogenase (NAD(+)), encoded by Zm00035ab195910, Zm00035ab344430, Zm00035ab394470
4. a fatty acid + dioxygen + NADPH + H+ => an ω-hydroxy fatty acid + NADP+ + H2O (EC 1.14.13; RXN-4464)
   no enzyme is linked to this step in the database
5. an ω-hydroxy fatty acid + dioxygen => an ω-oxo fatty acid + hydrogen peroxide (EC 1.1.3; RXN-4465)
   no enzyme is linked to this step in the database
6. an ω-oxo fatty acid + H2O + NAD+ => an α,ω-dicarboxylate + NADH + 2 H+ (EC 1.2.1; RXN-4466)
   no enzyme is linked to this step in the database

Genes (6): Zm00035ab047480, Zm00035ab047510, Zm00035ab190610, Zm00035ab195910, Zm00035ab344430, Zm00035ab394470

Identifier: PWY-2724
Synonyms: fatty acid ω-oxidation; alkane oxidation
Pathway class: Fatty Acid Degradation
Evidence in the reference record: experimental
References: PMID 10660617

Summary (from the reference record of this pathway):
Industrial important yeasts, such as Candida cloacae and Candida tropicalis, are capable of utilizing alkanes and long chain fatty acids as sole carbon sources for growth. Alkanes and long chain fatty acids are firstly metabolized through omega-oxidation. The methyl group at the end of the molecule (the omega carbon) is firstly oxidized to a hydroxyl group, then to an oxo group, and finally to a carboxyl group. The long chain dicarboxylates derived from omega-oxidation then enter the beta-oxidation pathway for further degradation. In Candida cloacae and Candida tropicalis, the oxidation of the omega-hydroxy group of the intermediate omega-alcohol, or omega-hydroxy fatty acid, is catalyzed by an alcohol oxidase. This differs from what is known of omega oxidation in other species including animals and certain alkane-, or fatty acid-, utilizing bacteria. In those organisms, the conversion is catalyzed by an alcohol dehydrogenase. The finding of the potential Arabidopsis homologous of the yeast alcohol oxidase suggests that plants may also operate such an omega oxidation pathway. Confirmation of the hypothesis awaits the functional characterization of the homologous and the identification of other enzymes involved in the pathway. The role of the pathway in plants is probably in wax biosynthesis, rather than in fatty acid degradation.
